# Protein modification > phosphorylation > TKL protein kinase superfamily > RLCK-VII receptor-like protein kinase families > receptor-like protein kinase (RLCK-VIIa)

Organism: Solanum lycopersicum
Source: MapMan bin assignment (PLAZA 5.0)

Genes assigned to this bin (50):
LOC101258609, LOC101245818, LOC101254208, Solyc08g074980.4, LOC101248422, LOC101266653, Solyc01g008870.1, LOC101257072, LOC101267109, LOC101259436, LOC101245581, LOC101265713, LOC101268006, Solyc12g005160.3, LOC101261326, LOC101257017, LOC101265518, LOC104649311, LOC101252910, LOC101253190, LOC101251803, LOC101252068, LOC101253104, LOC101263832, Solyc05g025820.4,
LOC101256183, LOC101262865, LOC101260038, LOC101267733, LOC101267686, Solyc04g082500.4, Solyc01g010780.4, LOC101246356, LOC101257025, LOC101253412, Solyc12g094680.3, Solyc02g094380.3, Solyc05g055860.4, LOC101257732, LOC101251600, Solyc09g075720.4, LOC543684, LOC101254270, LOC101252213, LOC101264704, LOC101261950, Solyc06g005500.4, LOC101257866, LOC101262160, LOC101256046

Identifier: 18.4.1.37.1
Parent bin: Protein modification > phosphorylation > TKL protein kinase superfamily > RLCK-VII receptor-like protein kinase families
